L-phenylalanine degradation in Chloroflexus aggregans DSM 9485

Class: Amino-acid degradation. Proteins placed by automatic annotation (unreviewed entries).

Other members. Genes: Cagg_3806 (B8GB42)
